# Ribosome biogenesis in eukaryotes - Streptomonospora litoralis
KEGG pathway strr03008
Organism: Streptomonospora litoralis (Prokaryotes > Bacteria > Actinomycetota > Streptomonospora)
Projected from a reference pathway through KEGG orthologs, so not all of it need apply to this organism.
Class: Genetic Information Processing > Translation

[Genes]
* rnc (EKD16_19620): Ribonuclease 3 [K03685; EC 3.1.26.3]
* orn (EKD16_06895): oligoribonuclease [K13288; EC 3.1.-.-]
